G._dulcis_SBML_model (Drrachelmoore/Gloeocapsopsis_dulcis-GEM), a genome-scale metabolic model of Gloeocapsopsis dulcis: subsystems with one or two reactions
The model file names no subsystems; reactions are grouped by the subsystem or pathway that their identifiers have in BiGG, VMH, KEGG or MetaCyc, so a group may be only a fragment of its pathway.

1. Propane-1,3-diol:NAD+ 1-oxidoreductase, EC 1.1.1.1, 1.1.1.202
   NADH + H+ + Propanal <-> NAD + Optal  (cytosol)
2. Propionyladenylate:CoA propionyltransferase, EC 6.2.1.17, 6.2.1.1
   CoA + Propionyladenylate -> AMP + H+ + Propionyl-CoA  (cytosol)
Subsystem: Propanoate metabolism

1. RXN-8243
   H2O2 + 2-Oxo-6-aminocaproate -> H2O + CO2 + 5-Aminopentanoate  (cytosol)
Subsystem: L-lysine degradation VII

1. ATP:Sedoheptulose 7-phosphate 1-phosphotransferase, EC 2.7.1.11
   ATP + Sedoheptulose7-phosphate -> ADP + H+ + Sedoheptulose 1,7-bisphosphate  (cytosol)
Subsystem: sedoheptulose bisphosphate bypass

1. Isochorismate pyruvate-hydrolase, EC 3.3.2.1
   H2O + Isochorismate -> Pyruvate + 2,3-Dihydroxy-2,3-dihydrobenzoate  (cytosol)
Subsystem: Biosynthesis of siderophore group nonribosomal peptides

1. alanine racemase, EC 5.1.1.1
   L-Alanine <-> D-Alanine  (cytosol)
2. D-AlanineD-Alanine ligase (ADP-forming), EC 6.3.2.4
   ATP + 2 D-Alanine -> ADP + Phosphate + H+ + Ala-Ala  (cytosol)
Subsystem: D-Alanine metabolism

1. 4-(phosphonooxy)threonine:NAD oxidoreductase, EC 1.1.1.262
   NAD + 4-(Phosphonooxy)-threonine -> NADH + CO2 + 3-Amino-2-oxopropyl phosphate  (cytosol)
Subsystem: superpathway of pyridoxal 5'-phosphate biosynthesis and salvage

1. pyruvate:NAD+ 2-oxidoreductase (CoA-acetylating), EC 1.8.1.4, 1.2.1.-, 2.3.1.12, 1.2.4.1
   NAD + CoA + Pyruvate -> NADH + CO2 + Acetyl-CoA  (cytosol)
Subsystem: pyruvate fermentation to acetate and lactate I

1. 3-Hydroxy-2-methylpropanoate:NAD+ oxidoreductase, EC 1.1.1.31
   NAD + 3-Hydroxyisobutyrate <-> NADH + H+ + 3-Oxo-2-methylpropanoate  (cytosol)
Subsystem: Amino acids and related molecules

1. fatty-acid--CoA ligase (octadecenoate)
   ATP + CoA + octadecenoate -> PPi + AMP + Octadecenoyl-CoA  (cytosol)
2. fatty-acid--CoA ligase (hexadecenoate), peroxisomal
   ATP + CoA + hexadecenoate -> PPi + AMP + Hexadecenoyl-CoA  (cytosol)
Subsystem: Fatty acid activation

1. rxn45223_-_c0_c0
   2 ADP + 2 Phosphate + Divinyl chlorophyllide a + 2 Oxidized-ferredoxins <-> 2 H2O + 2 ATP + Divinylprotochlorophyllide + 2 Reduced-ferredoxins  (cytosol)
Subsystem: superpathway of bacteriochlorophyll a biosynthesis

1. diaminopimelate dehydrogenase
   NADPH + NH3 + tetrahydrodipicolinate + 2 H+ -> NADP + meso-2,6-Diaminopimelate  (cytosol)
Subsystem: Threonine and Lysine Metabolism

1. rxn41683_-_c0_c0
   H+ + Molybdopterin + Mo-molybdopterin <-> H2O + bis(molybdenum cofactor)  (cytosol)
2. rxn44539_-_c0_c0, EC 2.7.7.77
   2 GTP + bis(molybdenum cofactor) <-> 2 PPi + bis(guanylyl molybdopterin) cofactor  (cytosol)
Subsystem: bis(guanylyl molybdenum cofactor) biosynthesis

1. L-Aspartate-4-semialdehyde hydro-lyase (adding pyruvate and cyclizing), EC 4.2.1.52
   Pyruvate + L-Aspartate4-semialdehyde -> 2 H2O + H+ + Dihydrodipicolinate  (cytosol)
Subsystem: L-lysine biosynthesis I

1. murein D,D-carboxypeptidase (murein5px4p) (periplasm), EC 3.4.16.4
   H2O + two disacharide linked murein units, pentapeptide crosslinked tetrapeptide (A2pm->D-ala) (middle of chain) <-> D-Alanine + two disacharide linked murein units, tetrapeptide corsslinked tetrapeptide (A2pm->D-ala) (middle of chain)  (cytosol)
2. murein D,D-carboxypeptidase (murein5p4p) (periplasm), EC 3.4.16.4
   H2O + two linked disacharide pentapeptide and tetrapeptide murein units (uncrosslinked, middle of chain) <-> D-Alanine + two linked disacharide tetrapeptide murein units (uncrosslinked, middle of chain)  (cytosol)
Subsystem: Murein Biosynthesis

1. ATP:L-selenomethione S-adenosyltransferase, EC 2.5.1.6
   H2O + ATP + Selenomethionine -> Phosphate + PPi + H+ + Se-Adenosylselenomethionine  (cytosol)
Subsystem: Selenoamino acid metabolism

1. heptosyltransferase I (LPS core synthesis), EC 2.4.-.-
   kdo2-lipid a + ADP-L-glycero-D-manno-heptose + 3 H+ -> ADP + heptosyl-kdo2-lipidA  (cytosol)
2. heptosyltransferase II (LPS core synthesis), EC 2.-.-.-
   ADP-L-glycero-D-manno-heptose + heptosyl-kdo2-lipidA <-> ADP + heptosyl-heptosyl-kdo2-lipidA  (cytosol)
Subsystem: Lipid A-core biosynthesis (E. coli K-12)

1. Fe2+:NAD+ oxidoreductase, EC 1.16.1.7
   NAD + H+ + 2 Fe2+ <-> 2 fe3 + NADH  (cytosol)
Subsystem: iron reduction and absorption

1. Acetoacetate:CoA ligase (AMP-forming), EC 6.2.1.16
   ATP + CoA + Acetoacetate -> PPi + AMP + H+ + Acetoacetyl-CoA  (cytosol)
Subsystem: Butanoate metabolism

1. rxn02989
   2-Amino-3-carboxymuconate semialdehyde -> H2O + Quinolinate  (cytosol)
Subsystem: Tryptophan metabolism

1. (5-Glutamyl)-peptide:amino-acid 5-glutamyltransferase, EC 2.3.2.2
   L-Glutamate + L-3-Cyanoalanine <-> H2O + gamma-Glutamyl-beta-cyanoalanine  (cytosol)
Subsystem: Cyanoamino acid metabolism

1. L-lysine:8-amino-7-oxononanoate aminotransferase, EC 2.6.1.105
   L-Lysine + 8-Amino-7-oxononanoate <-> 7-8-Diaminononanoate + Allysine  (cytosol)
Subsystem: biotin biosynthesis II

1. acyl-[acyl-carrier-protein] synthetase  (n-C10:0), EC 6.2.1.20
   ATP + Decanoate + ACP -> PPi + AMP + H+ + Decanoyl-ACP  (cytosol)
Subsystem: 9-decynoate biosynthesis

1. epsilon-Caprolactone lactonohydrolase, EC 3.1.1.-, 3.1.1.17
   H2O + 2-Oxepanone <-> H+ + 6-Hydroxyhexanoate  (cytosol)
Subsystem: Caprolactam degradation

1. b-ketoacyl synthetase (n-C14:0)
   12 NADPH + Acetyl-CoA + 17 H+ + 6 Malonyl-CoA -> 7 CoA + 6 CO2 + Myristic acid + 12 NADP + 5 H2O  (cytosol)
Subsystem: Lipids

1. ATP:lipoate adenylyltransferase, EC 2.7.7.63
   ATP + Lipoate -> PPi + Lipoyl-AMP  (cytosol)
2. ATP:lipoate adenylyltransferase, EC 2.7.7.63
   ATP + (R)-Lipoic acid -> PPi + Lipoyl-AMP  (cytosol)
Subsystem: Lipoic acid metabolism

1. dihydroorotic acid (menaquinone-8), EC 1.3.3.1
   S-Dihydroorotate + Menaquinone 8 -> Orotate + Menaquinol 8  (cytosol)
2. guanylate kinase (GMP:dATP)
   H+ + dATP + GMP <-> GDP + dADP  (cytosol)
Subsystem: Purine and Pyrimidine Biosynthesis

1. zeta-carotene desaturase
   Ubiquinone-8 + (9Z,7'Z,9'Z)-7,8-dihydro-psi,psi-carotene <-> 7,9,7',9'-Tetra-cis-lycopene + Ubiquinol-8  (cytosol)
Subsystem: superpathway of carotenoid biosynthesis in plants

1. diphosphate phosphohydrolase, EC 3.6.1.1
   H2O + PPi -> 2 Phosphate + H+  (cytosol)
Subsystem: (aminomethyl)phosphonate degradation

1. Phosphoenolpyruvate:glycerone phosphotransferase, EC 2.7.1.121
   Phosphoenolpyruvate + Glycerone <-> Pyruvate + Glycerone-phosphate  (cytosol)
Subsystem: glycerol degradation V

1. hydrogen peroxide reductase (thioredoxin), EC 1.11.1.-
   H2O2 + trdrd -> 2 H2O + trdox  (cytosol)
Subsystem: Cofactor and Prosthetic Group Metabolism

1. acyl-coenzyme A ligase, EC 6.2.1.3
   ATP + CoA + Myristic acid -> PPi + AMP + H+ + Myristoyl-CoA  (cytosol)
2. acyl-coenzyme A ligase, EC 6.2.1.3
   ATP + CoA + ocdca -> PPi + AMP + H+ + strcoa  (cytosol)
Subsystem: long-chain fatty acid activation

1. Undecaprenyl-diphospho-N-acetylmuramoyl-(N-acetylglucosamine)-, EC 6.3.1.2
   ATP + NH3 + Undecaprenyl-diphospho-N-acetylmuramoyl-(N-acetylglucosamine)-L-alanyl-D-glutamyl-L-lysyl-D-alanyl-D-alanine -> ADP + Phosphate + H+ + Undecaprenyl-diphospho-N-acetylmuramoyl-(N-acetylglucosamine)-L-alanyl-D-glutaminyl-L-lysyl-D-alanyl-D-alanine  (cytosol)
Subsystem: Peptidoglycan Metabolism

1. fumarate reductase complex (i.e. FRD, involved in anaerobic respiration, repressed in aerobic respiration), EC 1.3.5.1, 1.3.99.1
   Succinate + Ubiquinone-8 -> Fumarate + Ubiquinol-8  (cytosol)
2. dihydronicotinamide adenine dinucleotide-coenzyme Q reductase, EC 1.6.5.2, 1.6.5.3, 1.6.5.9
   NADH + H+ + Ubiquinone-8 -> NAD + Ubiquinol-8  (cytosol)
Subsystem: aerobic respiration I (cytochrome c)

1. UDP-N-acetyl-D-mannosamine:N-acetyl-beta-D-glucosaminyldiphosphoundecaprenol beta-1,4-N-acetylmannosaminyltransferase, EC 2.4.1.187
   UDP-N-acetyl-D-mannosamine + Undecaprenyl diphospho N-acetyl-glucosamine <-> UDP + N-Acetyl-beta-D-mannosaminyl-1,4-N-acetyl-D- glucosaminyldiphosphoundecaprenol  (cytosol)
Subsystem: poly(ribitol phosphate) wall teichoic acid biosynthesis I (B. subtilis)

1. Hg:NADP+ oxidoreductase, EC 1.16.1.1
   NADP + Hg <-> NADPH + H+ + Hg2+  (cytosol)
Subsystem: phenylmercury acetate degradation

1. thiazole synthase, EC 2.8.1.10
   2 H2O + H+ + (2R,5Z)-4-methyl-5-[2-(phosphonatooxy)ethylidene]-2,5-dihydro-1,3-thiazole-2-carboxylate + C-terminal Gly-Gly residue -> 1-deoxy-D-xylulose5-phosphate + Iminoglycine + C-terminal Gly-NH-CH(2)-C(O)SH residue  (cytosol)
Subsystem: thiazole biosynthesis II (aerobic bacteria)

1. rxn11040, EC 1.1.1.44, 1.1.1.343
   NAD + 6-Phospho-D-gluconate -> NADH + CO2 + D-Ribulose5-phosphate  (cytosol)
Subsystem: heterolactic fermentation

1. D-Ala-D-Ala dipeptidase, EC 3.4.17.14, 3.4.13.22
   H2O + Ala-Ala <-> 2 D-Alanine  (cytosol)
Subsystem: vancomycin resistance I

1. methionyl aminopeptidase
   H2O + gly-glu-L <-> L-Glutamate + Glycine  (cytosol)
2. aminopeptidase, EC 3.4.13.18
   H2O + gly-asp-L <-> Glycine + L-Aspartate  (cytosol)
Subsystem: Amino Acid Metabolism

1. b-ketoacyl synthetase (n-C18:1)
   Acetyl-CoA + 22 H+ + 15 NADPH + 8 Malonyl-CoA -> 9 CoA + octadecenoate + 7 H2O + 15 NADP + 8 CO2  (cytosol)
2. Fatty acid biosynthesis (n-C18:0)
   Acetoacetyl-ACP + 7 Malonyl-acyl-carrierprotein- + 15 H+ + 16 NADPH -> 8 H2O + 16 NADP + Octadecanoyl-ACP + 7 CO2 + 7 ACP  (cytosol)
Subsystem: Fatty acid synthesis

1. adenylate kinase (Inorganic triphosphate)
   AMP + Triphosphate <-> ADP + PPi  (cytosol)
Subsystem: Nucleotide Metabolism

1. maltodextrin phosphorylase, EC 2.4.1.1
   Phosphate + Maltotetraose -> Glucose-1-phosphate + Amylotriose  (cytosol)
Subsystem: glycogen degradation I

1. glycinamide ribonucleotide transformylase, EC 2.1.2.-
   ATP + Formate + GAR -> ADP + Phosphate + H+ + N-Formyl-GAR  (cytosol)
Subsystem: superpathway of purine nucleotides de novo biosynthesis II

1. Ferredoxin:NADP+ oxidoreductase, EC 1.18.1.2
   NADP + H+ + Reducedferredoxin -> NADPH + Oxidizedferredoxin  (cytosol)
2. polyphosphate kinase, EC 2.7.4.1
   ATP + Phosphate <-> ADP + PPi  (cytosol)
Subsystem: Respiration

1. (S)-Hydroxyhexanoyl-CoA:NAD+ oxidoreductase, EC 1.1.1.211, 1.1.1.35
   NAD + (S)-Hydroxyhexanoyl-CoA <-> NADH + H+ + 3-Oxohexanoyl-CoA  (cytosol)
Subsystem: Fatty acid elongation

1. Nucleoside triphosphate pyrophosphorylase (dttp), EC 3.6.1.-
   H2O + TTP -> PPi + 2 H+ + dTMP  (cytosol)
Subsystem: Nucleotide Salvage Pathway

1. S-adenosyl-L-methionine:uroporphyrinogen-III C-methyltransferase, EC 2.1.1.107
   S-Adenosyl-L-methionine + UroporphyrinogenIII <-> S-Adenosyl-homocysteine + H+ + Precorrin 1  (cytosol)
2. S-adenosyl-L-methionine:precorrin-1 C-methyltransferase, EC 2.1.1.107
   S-Adenosyl-L-methionine + Precorrin 1 <-> S-Adenosyl-homocysteine + Precorrin 2  (cytosol)
Subsystem: adenosylcobalamin biosynthesis II (aerobic)

1. UTP:alpha-D-glucose-1-phosphate uridylyltransferase, EC 2.7.7.9
   UTP + Glucose-1-phosphate -> PPi + UDP-glucose  (cytosol)
2. UDP-glucose:NAD+ 6-oxidoreductase, EC 1.1.1.22
   H2O + 2 NAD + UDP-glucose <-> 2 NADH + 3 H+ + UDPglucuronate  (cytosol)
Subsystem: Pentose and glucuronate interconversions

1. 4-hydroxybenzaldehyde:NAD+ oxidoreductase, EC 1.2.1.64, 1.2.1.28
   H2O + p-Hydroxybenzaldehyde + NAD -> 4-Hydroxybenzoate + NADH + 2 H+  (cytosol)
Subsystem: Toluene degradation

1. 4-Nitrophenyl phosphate phosphohydrolase, EC 3.1.3.1, 3.1.3.41, 3.1.3.2
   H2O + 4-Nitrophenyl phosphate -> Phosphate + PNP  (cytosol)
Subsystem: Aminobenzoate degradation

1. ATP:acetate phosphotransferase, EC 2.7.2.1, 2.7.2.15
   ADP + Acetylphosphate -> ATP + Acetate  (cytosol)
Subsystem: Taurine and hypotaurine metabolism

1. 2,5-Dihydro-5-oxofuran-2-acetate lyase (decyclizing), EC 5.5.1.1
   Muconolactone <-> H+ + cis,cis-Muconate  (cytosol)
Subsystem: catechol degradation to beta-ketoadipate

1. octanoyl:GcvH transferase, EC 2.3.1.181
   Octanoyl-ACP + Gcv-H <-> H+ + ACP + N(6)-octanoyl-L-lysine residue  (cytosol)
Subsystem: lipoate biosynthesis and incorporation III (Bacillus)

1. D-arabinose-5-phosphate aldose-ketose-isomerase, EC 5.3.1.13
   D-Arabinose5-phosphate <-> D-Ribulose5-phosphate  (cytosol)
Subsystem: superpathway of (Kdo)2-lipid A biosynthesis

1. ATP:selenide, water phosphotransferase, EC 2.7.9.3
   H2O + ATP + Selenide -> Phosphate + AMP + 2 H+ + Selenophosphate  (cytosol)
Subsystem: Selenocompound metabolism

1. O3-acetyl-L-serine:thiosulfate 2-amino-2-carboxyethyltransferase (reducing, L-cysteine-forming), EC 2.5.1.49, 2.5.1.47
   H2S2O3 + O-Acetyl-L-serine + trdrd -> Acetate + H+ + Sulfite + L-Cysteine + trdox  (cytosol)
2. Adenosine 3',5'-bisphosphate 3'-phosphohydrolase, EC 3.1.3.7
   H2O + Adenosine 3-5-bisphosphate -> Phosphate + AMP  (cytosol)
Subsystem: Cysteine Metabolism

1. magnesium transport in/out via permease (no H+), EC 1.A.35.-.-
   Mg [cytosol] <-> Mg [extracellular space]
2. Potassium uptake, EC 1.A.1.-.-
   K+ [extracellular space] <-> K+ [cytosol]
Subsystem: Transport, Outer Membrane Porin

1. (S)-dihydroorotate:quinone oxidoreductase, EC 1.3.3.1, 1.3.5.2
   S-Dihydroorotate + Ubiquinone-8 -> Orotate + Ubiquinol-8  (cytosol)
Subsystem: superpathway of histidine, purine, and pyrimidine biosynthesis

1. thiamin phosphate synthase, EC 2.5.1.3
   2 H+ + 4-Amino-2-methyl-5-diphosphomethylpyrimidine + (2R,5Z)-4-methyl-5-[2-(phosphonatooxy)ethylidene]-2,5-dihydro-1,3-thiazole-2-carboxylate -> CO2 + PPi + Thiamine phosphate  (cytosol)
Subsystem: thiamine diphosphate biosynthesis I (E. coli)

1. rxn46694_-_c0_c0, EC 2.5.1.129
   FMNH2 + DMAP <-> Phosphate + 3,3,4,5-tetramethyl-7-[(2S,3S,4R)-2,3,4-trihydroxy-5-(phosphonatooxy)pentyl]-2,3-dihydro-1H,7H-naphtho[1,8-fg]pteridine-9,11(8H,10H)-dione  (cytosol)
Subsystem: prenylated FMNH2 biosynthesis

1. 4-amino-5-aminomethyl-2-methylpyrimidine aminohydrolase, EC 3.5.99.2
   H2O + H+ + (4-amino-2-methylpyrimidin-5-yl)methanaminium <-> NH3 + Toxopyrimidine  (cytosol)
Subsystem: base-degraded thiamine salvage

1. Inorganic phosphate transporter, EC 2.A.20.-.-
   Phosphate [cytosol] + H+ [cytosol] -> Phosphate [extracellular space] + H+ [extracellular space]
Subsystem: Transport, Peroxisomal

1. UDP-N-acetyl-D-glucosamine:undecaprenyl-phosphate N-acetyl-D-glucosamine phosphotransferase, EC 2.7.8.33
   UDP-N-acetylglucosamine + Undecaprenylphosphate <-> UMP + Undecaprenyl diphospho N-acetyl-glucosamine  (cytosol)
Subsystem: enterobacterial common antigen biosynthesis

1. MobA, EC 2.7.7.77
   GTP + Mo-molybdopterin <-> PPi + Molybdopterin guanine dinucleotide  (cytosol)
Subsystem: guanylyl molybdenum cofactor biosynthesis

1. Tyramine:oxygen oxidoreductase(deaminating)(flavin-containing), EC 1.4.99.4, 1.4.9.2, 1.4.3.21, 1.4.3.6, 1.4.3.4
   H2O + O2 + Tyramine -> NH3 + H2O2 + 4-Hydroxyphenylacetaldehyde  (cytosol)
Subsystem: Tyrosine metabolism

1. L-Serine hydro-lyase (adding homocysteine), EC 4.2.1.22
   L-Serine + Homocysteine <-> H2O + Cystathionine  (cytosol)
Subsystem: Methionine Metabolism

1. Farnesyl diphosphate:Isopentenyl diphosphate farnesyl cistransferase, EC 2.5.1.-
   Isopentenyldiphosphate + Farnesyldiphosphate -> PPi + H+ + trans,trans,cis-Geranylgeranyl diphosphate  (cytosol)
Subsystem: rubber biosynthesis

1. L-Proline:tRNA(Pro) ligase (AMP-forming), EC 6.1.1.15
   ATP + L-Proline + tRNA(Pro) -> PPi + AMP + 2 H+ + L-Prolyl-tRNA(Pro)  (cytosol)
Subsystem: Aminoacyl-tRNA biosynthesis

1. D-glucose-6-phosphate:NADP+ 1-oxidoreductase, EC 1.1.1.363, 1.1.1.49
   NADP + D-glucose-6-phosphate -> NADPH + H+ + 6-phospho-D-glucono-1-5-lactone  (cytosol)
Subsystem: pentose phosphate pathway (oxidative branch) I

1. S-(hydroxymethyl)glutathione:NADP+ oxidoreductase, EC 1.1.1.284
   NADP + S-(Hydroxymethyl)glutathione <-> NADPH + H+ + S-Formylglutathione  (cytosol)
Subsystem: formaldehyde oxidation II (glutathione-dependent)

1. NADH dehydrogenase (ubiquinone-8 & 3.5 protons), EC 1.6.5.3
   NADH [cytosol] + 4.5 H+ [cytosol] + Ubiquinone-8 [cytosol] -> NAD [cytosol] + 3.5 H+ [extracellular space] + Ubiquinol-8 [cytosol]
Subsystem: Oxidoreduction of electron transfer metabolites

1. S-methyl-5'-thioadenosine amidohydrolase, EC 3.5.4.31
   H2O + H+ + 5-Methylthioadenosine -> NH3 + 5'-Deoxy-5'-methylthioinosine  (cytosol)
Subsystem: S-methyl-5'-thioadenosine degradation III

1. 6-Amino-2-oxohexanoate cyclation
   2-Oxo-6-aminocaproate -> H2O + H+ + delta1-Piperideine-2-carboxylate  (cytosol)
2. L-lysine carboxy-lyase (cadaverine-forming), EC 4.1.1.18
   L-Lysine + H+ -> CO2 + Cadaverine  (cytosol)
Subsystem: Lysine degradation

1. rxn43470_-_c0_c0, EC 2.8.2.37
   3-phosphoadenylylsulfate + TRHL <-> Adenosine 3-5-bisphosphate + H+ + 2-O-sulfo-alpha,alpha-trehalose  (cytosol)
Subsystem: mycobacterial sulfolipid biosynthesis

1. Superoxide:superoxide oxidoreductase, EC 1.15.1.1
   O2 + H2O2 -> 2 H+ + 2 O2-  (cytosol)
Subsystem: superoxide radicals degradation

1. Malonyl-CoA:4-Coumaroyl-CoA malonyltransferase(cyclizing), EC 2.3.1.74
   3 H+ + 3 Malonyl-CoA + 4-Coumaroyl-CoA -> 4 CoA + 3 CO2 + Isosalipurpol  (cytosol)
Subsystem: Flavonoid biosynthesis